EMBL GEMs Ruania albidiflava DSM 18029: PHAs Metabolism
Organism: Ruania albidiflava DSM 18029
8 reactions and 1 gene.
The model file names no subsystems; reactions are grouped by the subsystem or pathway that their identifiers have in BiGG, VMH, KEGG or MetaCyc, so a group may be only a fragment of its pathway.

1. 3 Hydroxyacyl ACPCoA Transacylase (3HAACOAT100)
   (R)-3-Hydroxydecanoyl-[acyl-carrier protein] + Coenzyme A ⇌ Acyl carrier protein + (R)-Hydroxydecanoyl-CoA  (cytosol)

2. 3 Hydroxyacyl ACPCoA Transacylase (3HAACOAT120)
   (R)-3-Hydroxydodecanoyl-[acyl-carrier protein] + Coenzyme A ⇌ Acyl carrier protein + (R)-3-Hydroxydodecanoyl-CoA  (cytosol)

3. 3 Hydroxyacyl ACPCoA Transacylase (3HAACOAT140)
   (R)-3-Hydroxytetradecanoyl-[acyl-carrier protein] + Coenzyme A ⇌ Acyl carrier protein + (R)-3-hydroxytetradecanoyl-coa  (cytosol)

4. 3 Hydroxyacyl ACPCoA Transacylase (3HAACOAT60)
   (R)-3-Hydroxyhexanoyl-[acyl-carrier protein] + Coenzyme A ⇌ Acyl carrier protein + (R)-Hydroxyhexanoyl-CoA  (cytosol)

5. 3R  3 Hydroxyacyl CoANADP oxidoreductase (RHACOAR60), EC 1.1.1.36
   3-Oxohexanoyl-CoA + H+ + Nicotinamide adenine dinucleotide phosphate - reduced ⇌ Nicotinamide adenine dinucleotide phosphate + (R)-Hydroxyhexanoyl-CoA  (cytosol)
   Genes: WP_022916979.1

6. 3R  3 Hydroxyacyl CoANADP oxidoreductase (RHACOAR140), EC 1.1.1.36
   3-Oxotetradecanoyl-CoA + H+ + Nicotinamide adenine dinucleotide phosphate - reduced ⇌ Nicotinamide adenine dinucleotide phosphate + (R)-3-hydroxytetradecanoyl-coa  (cytosol)
   Genes: WP_022916979.1

7. R  Hydroxyacyl CoANADP oxidoreductase (RHACOAR120)
   3-Oxododecanoyl-CoA + H+ + Nicotinamide adenine dinucleotide phosphate - reduced ⇌ Nicotinamide adenine dinucleotide phosphate + (R)-3-Hydroxydodecanoyl-CoA  (cytosol)
   Genes: WP_022916979.1

8. 3R  3 Hydroxyacyl CoANADP oxidoreductase (RHACOAR100), EC 1.1.1.36
   3-Oxodecanoyl-CoA + H+ + Nicotinamide adenine dinucleotide phosphate - reduced ⇌ Nicotinamide adenine dinucleotide phosphate + (R)-Hydroxydecanoyl-CoA  (cytosol)
   Genes: WP_022916979.1